Pathway: Thiamine metabolism - Pedobacter paludisoli MW01-1-1
KEGG pathway pedm00730
Organism: Pedobacter paludisoli MW01-1-1 (Prokaryotes > Bacteria > Bacteroidota > Sphingobacteriales)
Projected from a reference pathway through KEGG orthologs, so not all of it need apply to this organism.
Only part of this genome's gene assignments is listed here.
Class: Metabolism > Metabolism of cofactors and vitamins

## Reactions
  L-Tyrosine => Iminoglycine. L-Tyrosine + S-Adenosyl-L-methionine + Reduced acceptor <=> Iminoglycine + 4-Cresol + 5'-Deoxyadenosine + L-Methionine + Acceptor (R10246, EC 4.1.99.19). Catalysed by 2-iminoacetate synthase: thiH (ACJVDK_01070).
  Thiamin monophosphate => Thiamin diphosphate. ATP + Thiamin monophosphate <=> ADP + Thiamin diphosphate (R00617, EC 2.7.4.16). Catalysed by thiamine-monophosphate kinase: thiL (ACJVDK_13640).
